Organism: Acer truncatum
Source: MapMan bin assignment (PLAZA 5.0)

Genes assigned to this bin (1):
- Atru.chr4.692

MapMan bin: Protein homeostasis > ubiquitin-proteasome system > 26S proteasome > 19S regulatory particle > non-ATPase components > regulatory component RPN5
Identifier: 19.2.5.2.2.4
Parent bin: Protein homeostasis > ubiquitin-proteasome system > 26S proteasome > 19S regulatory particle > non-ATPase components
